AGORA2 Paeniclostridium sordellii R32977: Glutamate metabolism
Organism: Paeniclostridium sordellii R32977
8 reactions and 12 genes.
Reactions are grouped by the subsystem they have in other AGORA2 strains.

reaction | equation | compartment | EC | gene rule | PMID
GLUR: glutamate racemase | D-Glutamate ⇌ L-glutamate | cytoplasm | 5.1.1.3 | Paeniclostridium_sordellii_R32977__.RAST.CDS.3180 | -
ALATA_L: L-Alanine Transaminase | 2-Oxoglutarate + L-alanine ⇌ L-glutamate + Pyruvate | cytoplasm | 2.6.1.2 | - | -
GLNS: Glutamine Synthetase | ATP + L-glutamate + Ammonium → ADP + L-glutamine + proton + hydrogenphosphate | cytoplasm | 6.3.1.2 | Paeniclostridium_sordellii_R32977__.RAST.CDS.2283 | -
GLUN: glutaminase | L-glutamine + Water → L-glutamate + Ammonium | cytoplasm | 1.4.1.13, 1.4.7.1, 3.5.1.2, 3.5.1.38, 4.3.3.6, 6.3.4.2, 6.3.5.2, 6.3.5.4, 6.3.5.5 | Paeniclostridium_sordellii_R32977__.RAST.CDS.2917 or Paeniclostridium_sordellii_R32977__.RAST.CDS.1503 | -
GLUDC: Glutamate Decarboxylase | L-glutamate + proton → 4-Aminobutanoate + Carbon dioxide | cytoplasm | 4.1.1.15 | Paeniclostridium_sordellii_R32977__.RAST.CDS.2694 or Paeniclostridium_sordellii_R32977__.RAST.CDS.2714 or Paeniclostridium_sordellii_R32977__.RAST.CDS.1164 or Paeniclostridium_sordellii_R32977__.RAST.CDS.1162 or Paeniclostridium_sordellii_R32977__.RAST.CDS.2696 | -
GLUDxi: glutamate dehydrogenase (NAD) | L-glutamate + Water + Nicotinamide adenine dinucleotide → 2-Oxoglutarate + proton + Nicotinamide adenine dinucleotide - reduced + Ammonium | cytoplasm | 1.4.1.4 | Paeniclostridium_sordellii_R32977__.RAST.CDS.3113 | -
GLUOX: L-Glutamate:NADP+ oxidoreductase (transaminating) | 2 L-glutamate + Nicotinamide adenine dinucleotide phosphate ⇌ 2-Oxoglutarate + L-glutamine + proton + Nicotinamide adenine dinucleotide phosphate - reduced | cytoplasm | 1.4.1.13 | Paeniclostridium_sordellii_R32977__.RAST.CDS.1176 and Paeniclostridium_sordellii_R32977__.RAST.CDS.2295 | -
P5CD: 1-pyrroline-5-carboxylate dehydrogenase | 1-Pyrroline-5-carboxylate + 2 Water + Nicotinamide adenine dinucleotide → L-glutamate + proton + Nicotinamide adenine dinucleotide - reduced | cytoplasm | 1.5.1.12 | - | -